Organism: Aurantiacibacter arachoides. Proteins placed by automatic annotation (unreviewed entries).

Other members. Genes: lspA (GRI62_09940, A0A845A2T8), lspA (GRI62_14020, A0A845A6D6)

Pathway: lipoprotein biosynthesis (signal peptide cleavage) (protein modification) in Aurantiacibacter arachoides.
